Organism: Populus trichocarpa
Source: PlantGSEA

Genes (1):
- Potri.013G152600

Set: KEGG_ZINC_FINGER_HIT_DOMAIN-CONTAINING_PROTEIN_1
zinc finger HIT domain-containing protein 1
